Organism: Chloropsis cyanopogon. Proteins placed by automatic annotation (unreviewed entries).

Other members. Genes: Cox7b (CHLCYA_R01738, A0A852AI88), Cox5a (CHLCYA_R09897, A0A852AKJ2), Cox6a1 (CHLCYA_R12330, A0A852AQI6), Cox4i1 (CHLCYA_R01295, A0A852AZZ2), Cox7c (CHLCYA_R03882, A0A852B9A1)

Pathway: oxidative phosphorylation (energy metabolism) in Chloropsis cyanopogon.
